MapMan bin: Cell division > DNA replication > initiation > MCM8-9 auxiliary complex > component MCM9
Species: Physcomitrium patens
Database: MapMan bin assignment (MapMan store resource 542)
Identifier: 13.1.2.2.2
Parent bin: Cell division > DNA replication > initiation > MCM8-9 auxiliary complex

Genes assigned to this bin (1):
- pp3c8_2220v3.1
